EPPK1: predicted functional interactions
Reactome functional interaction network. Organism: Homo sapiens.

- EPPK1 has a predicted functional interaction (classifier score) with KRT72 (0.91), KRT82 (0.91), VIM (0.88).